# Carbon fixation in photosynthetic organisms - Flavobacterium branchiophilum
KEGG pathway fbr00710
Organism: Flavobacterium branchiophilum (Prokaryotes > Bacteria > Bacteroidota > Flavobacterium)
Projected from a reference pathway through KEGG orthologs, so not all of it need apply to this organism.
Only part of this genome's gene assignments is listed here.
Class: Metabolism > Energy metabolism

CAM (Crassulacean acid metabolism), dark (module M00168, complete in this genome)
(1) Phosphoenolpyruvate + CO2 => Oxaloacetate. Orthophosphate + Oxaloacetate <=> H2O + Phosphoenolpyruvate + CO2 (R00345, EC 4.1.1.31). Catalysed by phosphoenolpyruvate carboxylase: ppc (FBFL15_1657).
(2) Oxaloacetate => (S)-Malate. (S)-Malate + NAD+ <=> Oxaloacetate + NADH + H+ (R00342, EC 1.1.1.37). Catalysed by malate dehydrogenase: mdh (FBFL15_1825).

Reductive pentose phosphate cycle (Calvin cycle) (module M00165, partly present)
(1) CO2 + D-Ribulose 1,5-bisphosphate => 3-Phospho-D-glycerate. Reaction R00024.
(2) 3-Phospho-D-glycerate => 3-Phospho-D-glyceroyl phosphate. ATP + 3-Phospho-D-glycerate <=> ADP + 3-Phospho-D-glyceroyl phosphate (R01512, EC 2.7.2.3). Catalysed by phosphoglycerate kinase: pgk (FBFL15_0176).
(3) 3-Phospho-D-glyceroyl phosphate => D-Glyceraldehyde 3-phosphate. D-Glyceraldehyde 3-phosphate + Orthophosphate + NAD+ <=> 3-Phospho-D-glyceroyl phosphate + NADH + H+ (R01061, EC 1.2.1.12). Catalysed by glyceraldehyde 3-phosphate dehydrogenase (phosphorylating): gapA2 (FBFL15_0804), gapA3 (FBFL15_1749), gapA1 (FBFL15_2148).
(4) D-Glyceraldehyde 3-phosphate <=> Glycerone phosphate (R01015, EC 5.3.1.1). Catalysed by triosephosphate isomerase (TIM): tpiA (FBFL15_1219).
(5) D-Glyceraldehyde 3-phosphate + Glycerone phosphate => D-Fructose 1,6-bisphosphate. D-Fructose 1,6-bisphosphate <=> Glycerone phosphate + D-Glyceraldehyde 3-phosphate (R01068, EC 4.1.2.13). Catalysed by fructose-bisphosphate aldolase, class II: fbaA (FBFL15_0551).
(6) D-Fructose 1,6-bisphosphate => D-Fructose 6-phosphate. D-Fructose 1,6-bisphosphate + H2O <=> D-Fructose 6-phosphate + Orthophosphate (R00762, EC 3.1.3.11). Catalysed by fructose-1,6-bisphosphatase I: fbp (FBFL15_2717).
(7) D-Fructose 6-phosphate + D-Glyceraldehyde 3-phosphate <=> D-Erythrose 4-phosphate + D-Xylulose 5-phosphate (R01067, EC 2.2.1.1). Catalysed by transketolase: tktC (FBFL15_2440), tktA (FBFL15_2441).
(8) D-Erythrose 4-phosphate + Glycerone phosphate => Sedoheptulose 1,7-bisphosphate. Sedoheptulose 1,7-bisphosphate <=> Glycerone phosphate + D-Erythrose 4-phosphate (R01829, EC 4.1.2.13). Catalysed by fructose-bisphosphate aldolase, class II: fbaA.
(9) From the product of step 7: D-Erythrose 4-phosphate + D-Fructose 6-phosphate => Sedoheptulose 7-phosphate + D-Glyceraldehyde 3-phosphate. Sedoheptulose 7-phosphate + D-Glyceraldehyde 3-phosphate <=> D-Erythrose 4-phosphate + D-Fructose 6-phosphate (R08575, EC 2.2.1.2). Catalysed by transaldolase: tal (FBFL15_1668).
(10) From the product of step 8: Sedoheptulose 1,7-bisphosphate => Sedoheptulose 7-phosphate. Reaction R01845.
(11) Sedoheptulose 7-phosphate + D-Glyceraldehyde 3-phosphate <=> D-Ribose 5-phosphate + D-Xylulose 5-phosphate (R01641, EC 2.2.1.1). Catalysed by transketolase: tktC, tktA.
(12) D-Ribose 5-phosphate <=> D-Ribulose 5-phosphate (R01056, EC 5.3.1.6). Catalysed by ribose 5-phosphate isomerase B: rpiB (FBFL15_3082).
(13) From the product of step 11: D-Xylulose 5-phosphate => D-Ribulose 5-phosphate. D-Ribulose 5-phosphate <=> D-Xylulose 5-phosphate (R01529, EC 5.1.3.1). Catalysed by ribulose-phosphate 3-epimerase: rpe (FBFL15_0719).
(14) D-Ribulose 5-phosphate => D-Ribulose 1,5-bisphosphate. Reaction R01523.

Further reactions
  Oxaloacetate => Phosphoenolpyruvate. ATP + Oxaloacetate <=> ADP + Phosphoenolpyruvate + CO2 (R00341, EC 4.1.1.49). Catalysed by phosphoenolpyruvate carboxykinase (ATP): pckA (FBFL15_1488).
  (S)-Malate <=> Pyruvate + CO2. (S)-Malate + NADP+ <=> Pyruvate + CO2 + NADPH + H+ (R00216, EC 1.1.1.40). Catalysed by malate dehydrogenase (oxaloacetate-decarboxylating)(NADP+): maeB (FBFL15_0910).

Modules complete in this genome
  CAM (Crassulacean acid metabolism), dark (M00168)
